Coenzyme metabolism > prenylquinone synthesis > ubiquinone synthesis > 4-hydroxybenzoate:polyprenyl diphosphate transferase (COQ2)
Cyanidioschyzon merolae, MapMan bin assignment (Mercator4 X4, Ensembl Plants 39)

Identifier: 7.8.2.2
Parent bin: Coenzyme metabolism > prenylquinone synthesis > ubiquinone synthesis

Genes assigned to this bin (1):
- CYME_CMT588C (4-hydroxybenzoate octaprenyltransferase)
